Organism: Dioscorea dumetorum
Source: MapMan bin assignment (PLAZA 5.0)

Genes assigned to this bin (1):
- DDU739G0215

MapMan bin: Protein homeostasis > ubiquitin-proteasome system > ubiquitin-fold protein deconjugation > RUB deconjugation > COP9 signalosome complex > component CSN8
Identifier: 19.2.3.3.1.8
Parent bin: Protein homeostasis > ubiquitin-proteasome system > ubiquitin-fold protein deconjugation > RUB deconjugation > COP9 signalosome complex
